# Streptomycin biosynthesis - Romboutsia ilealis
KEGG pathway ril00521
Organism: Romboutsia ilealis (Prokaryotes > Bacteria > Clostridia > Romboutsia)
The steps and any description are KEGG's general ones. This genome's genes are matched to them by orthology.
Only part of this genome's gene assignments is listed here.
Class: Metabolism > Biosynthesis of other secondary metabolites

Reactions:
D-Glucose 1-phosphate <=> D-Glucose 6-phosphate (R08639, EC 5.4.2.2). Catalysed by phosphoglucomutase: CRIB_1251.
D-Glucose => D-Glucose 6-phosphate. ATP + D-Glucose <=> ADP + D-Glucose 6-phosphate (R00299, EC 2.7.1.2). Catalysed by glucokinase: CRIB_1849.
